DUMP biosynthesis in Nonlabens marinus S1-08

Class: Pyrimidine metabolism. Proteins placed by automatic annotation (unreviewed entries).

Sub-pathway: dUMP from dCTP (dUTP route)
Step 2 of 2: dUTP diphosphatase (EC 3.6.1.23). Genes: dut (NMS_0744, W8VUP2)
  dUTP + H2O = dUMP + diphosphate + H(+) [RHEA:10248]
